PUS1
Organism: Homo sapiens

Predicted complexes listed under this subunit:
1. MICU3, THUMPD3, PUS1 [hu.MAP2]
2. CPNE9, GLYATL1, PUS1 [hu.MAP3]